Protein homeostasis > ubiquitin-proteasome system > 26S proteasome
Brassica oleracea, MapMan bin assignment (PLAZA 5.0)

Identifier: 19.2.5
Parent bin: Protein homeostasis > ubiquitin-proteasome system
Child terms with annotated genes: Protein homeostasis > ubiquitin-proteasome system > 26S proteasome > 20S core particle (41); Protein homeostasis > ubiquitin-proteasome system > 26S proteasome > 19S regulatory particle (51); Protein homeostasis > ubiquitin-proteasome system > 26S proteasome > regulation (4)

Protein homeostasis > ubiquitin-proteasome system > 26S proteasome > 20S core particle (41):
- BolC5t32787H
- BolC2t09642H
- BolC6t36856H
- BolC4t24727H
- BolC1t04177H
- BolC8t47498H
- BolC4t23995H
- BolC8t48244H
- BolC4t23949H
- BolC3t21119H
- BolC3t17851H
- BolC5t30768H
- BolC8t49206H
- BolC4t27155H
- BolC8t50267H
- BolC3t17496H
- BolC8t49739H
- BolC7t45141H
- BolC4t24085H
- BolC6t36034H
- BolC2t10372H
- BolC7t46306H
- BolC9t55433H
- BolC3t21499H
- BolC1t03490H
- BolC7t42730H
- BolC7t41382H
- BolC2t09484H
- BolC1t00756H
- BolC6t37867H
- BolC6t40327H
- BolC6t38161H
- BolC7t44168H
- BolC1t03897H
- BolC8t49746H
- BolC9t55317H
- BolC8t51168H
- BolC5t29773H
- BolC2t11483H
- BolC6t36711H
- BolC8t52226H

Protein homeostasis > ubiquitin-proteasome system > 26S proteasome > 19S regulatory particle (51):
BolC1t01065H, BolC1t01941H, BolC1t05691H, BolC2t06215H, BolC2t06376H, BolC2t07002H, BolC2t07460H, BolC2t09290H, BolC2t10413H, BolC2t12135H, BolC3t12832H, BolC3t13011H, BolC3t13606H, BolC3t13889H, BolC3t14517H, BolC3t15563H, BolC3t15564H, BolC3t16438H, BolC3t19811H, BolC3t19974H, BolC3t20437H, BolC3t21497H, BolC4t22404H, BolC4t23246H, BolC4t24016H,
BolC4t27706H, BolC5t31505H, BolC5t34828H, BolC6t36027H, BolC6t36701H, BolC6t36702H, BolC6t40029H, BolC7t40489H, BolC7t42854H, BolC7t43412H, BolC7t44928H, BolC7t45870H, BolC7t46102H, BolC7t46145H, BolC7t46775H, BolC8t48588H, BolC8t48762H, BolC8t48799H, BolC8t49637H, BolC9t53680H, BolC9t54634H, BolC9t54666H, BolC9t57875H, BolC9t58474H, BolC9t59526H,
BolC9t59869H

Protein homeostasis > ubiquitin-proteasome system > 26S proteasome > regulation (4):
- BolC5t30714H
- BolC6t37364H
- BolC6t39520H
- BolC8t50520H
